Clearance of seratonin

Organism: Bos taurus
Source: Reactome R-BTA-380615

Inferred computationally, by protein orthology, from the curated human pathway; names of forms and residue numbers follow that pathway's proteins.

Part of: Neurotransmitter clearance
Sub-pathways:
- Metabolism of serotonin

Steps (the source gives no order):

Step 1: SLC6A4 binds TCAs and SSRIs
Reaction: SLC6A4 [plasma membrane] + TCAs, SSRIs [extracellular region] -> SLC6A4:TCAs and SSRIs [plasma membrane]
Where:
  TCAs, SSRIs = any of Endep®, amoxapine, citalopram, clomipramine, dapoxetine, desipramine, desvenlafaxine, dosulepin, doxepin, duloxetine, escitalopram, fluoxetine, U-23000, imipramine, levomilnacipran, lofepramine, milnacipran, BMY-13754, nortriptyline, paroxetine, protriptyline, sertraline, trimipramine, venlafaxine, vilazodone, Lu AA21004
  Endep® = amitriptyline [Guide to Pharmacology:200]
  amoxapine = amoxapine [Guide to Pharmacology:201]
  citalopram = citalopram [Guide to Pharmacology:7547]
  clomipramine = clomipramine [Guide to Pharmacology:2398]
  dapoxetine = dapoxetine [Guide to Pharmacology:7901]
  desipramine = desipramine [Guide to Pharmacology:2399]
  desvenlafaxine = desvenlafaxine [Guide to Pharmacology:7158]
  dosulepin = dosulepin [Guide to Pharmacology:7549]
  doxepin = doxepin [Guide to Pharmacology:1225]
  duloxetine = duloxetine [Guide to Pharmacology:202]
  escitalopram = escitalopram [Guide to Pharmacology:7177]
  fluoxetine = fluoxetine [Guide to Pharmacology:203]
  U-23000 = fluvoxamine [Guide to Pharmacology:7189]
  imipramine = imipramine [Guide to Pharmacology:357]
  levomilnacipran = levomilnacipran [Guide to Pharmacology:7435]
  lofepramine = lofepramine [Guide to Pharmacology:7551]
  milnacipran = milnacipran [Guide to Pharmacology:7436]
  BMY-13754 = nefazodone [Guide to Pharmacology:7247]
  nortriptyline = nortriptyline [Guide to Pharmacology:2404]
  paroxetine = paroxetine [Guide to Pharmacology:4790]
  protriptyline = protriptyline [Guide to Pharmacology:7285]
  sertraline = sertraline [Guide to Pharmacology:4798]
  trimipramine = trimipramine [Guide to Pharmacology:7317]
  venlafaxine = venlafaxine [Guide to Pharmacology:7321]
  vilazodone = vilazodone [Guide to Pharmacology:7427]
  Lu AA21004 = vortioxetine [Guide to Pharmacology:7351]
  SLC6A4:TCAs and SSRIs = complex of SLC6A4, TCAs, SSRIs
Evidence (PubMed): 11357798, 1646793, 14552650, 17690258, 8863842, 24121440

Step 2: SERT mediates serotonin uptake
Reaction: 5HT [extracellular region] + Na+ [extracellular region] + Cl- [extracellular region] -> Na+ [cytosol] + Cl- [cytosol] + 5HT [cytosol]
Enzyme or catalyst: SLC6A4 [plasma membrane], serotonin:sodium:chloride symporter activity
Where:
  5HT = serotonin(1+)
Evidence (PubMed): 17726476, 7681602, 17506858
Leads on, in another pathway, to: MAOA:FAD oxidatively deaminates of 5HT (in Metabolism of serotonin)

Participating genes (sub-pathways included) (3): ALDH2, MAOA, SLC6A4